Polypeptide chain elongation in Corynebacterium appendicis CIP 107643

Class: Protein biosynthesis. Proteins placed by automatic annotation (unreviewed entries).

Other members. Genes: efp (SAMN05444817_10750, A0A1N7JGF3)
